AGORA2 Laribacter hongkongensis HLHK9: Unassigned
Organism: Laribacter hongkongensis HLHK9
4 reactions and 2 genes.
Reactions are grouped by the subsystem they have in other AGORA2 strains.

- ATP + proton + Propionate → Propinol adenylate + Diphosphate in the cytoplasm. Propanoate:CoA ligase (AMP-forming) irreversible, encoded by 557598.5.peg.1167.
- Propinol adenylate + Coenzyme A ⇌ AMP + proton + Propanoyl-CoA in the cytoplasm. Propinol Adenylate:Coa Ligase (AMP-Forming) Ec:6.2.1.17 Ec:6.2.1.1, encoded by 557598.5.peg.1167. MetaNetX MNXR5630.
- Isocitrate + Nicotinamide adenine dinucleotide phosphate ⇌ oxalatosuccinate(3-) + proton + Nicotinamide adenine dinucleotide phosphate - reduced in the cytoplasm. Isocitrate:NADP+ Oxidoreductase (Decarboxylating) Ec:1.1.1.42, encoded by 557598.5.peg.358. KEGG R01899; MetaNetX MNXR105340.
- oxalatosuccinate(3-) + proton → 2-Oxoglutarate + Carbon dioxide in the cytoplasm. Oxalosuccinate:NADP+ Oxidoreductase (Decarboxylating) Ec:1.1.1.42, encoded by 557598.5.peg.358. KEGG R00268; MetaNetX MNXR105305.

Genes: 557598.5.peg.358, 557598.5.peg.1167